Organism: Setaria italica
Source: MapMan bin assignment (PLAZA 5.0)

Genes assigned to this bin (2):
- Seita.5G311500
- Seita.1G030300

MapMan bin: RNA processing > organelle machinery > ribonuclease activities > endoribonuclease (YbeY)
Identifier: 16.11.1.9
Parent bin: RNA processing > organelle machinery > ribonuclease activities
